Organism: Eucalyptus grandis
Source: MapMan bin assignment (PLAZA 5.0)

Genes assigned to this bin (2):
- LOC104418270 (cyclin-dependent kinase C-1)
- LOC104421427 (cyclin-dependent kinase C-2)

MapMan bin: Cell cycle organisation > cell cycle control > cyclin-dependent regulation > cyclin-dependent protein kinase complex > catalytic component CDKC
Identifier: 13.1.1.2.3
Parent bin: Cell cycle organisation > cell cycle control > cyclin-dependent regulation > cyclin-dependent protein kinase complex
